Ribosome - Tenacibaculum platacis
KEGG pathway tplt03010
Organism: Tenacibaculum platacis (Prokaryotes > Bacteria > Bacteroidota > Tenacibaculum)
Derived from the reference map by orthology, which does not show that the pathway is active here.
Only part of this genome's gene assignments is listed here.
Class: Genetic Information Processing > Translation

Genes:
* rplA (T19A05C_1295): 50S ribosomal subunit protein L1 [K02863]
* rplJ (T19A05C_1294): large subunit ribosomal protein L10 [K02864]
* rplK (T19A05C_1296): large subunit ribosomal protein L11 [K02867]
* rplN (T19A05C_3329): large subunit ribosomal protein L14 [K02874]
* rplO (T19A05C_3340): large subunit ribosomal protein L15 [K02876]
* rplP (T19A05C_3326): large subunit ribosomal protein L16 [K02878]
* rplR (T19A05C_3337): large subunit ribosomal protein L18 [K02881]
* rplT (T19A05C_1504): large subunit ribosomal protein L20 [K02887]
* rplW (T19A05C_3321): large subunit ribosomal protein L23 [K02892]
* rplX (T19A05C_3330): large subunit ribosomal protein L24 [K02895]
* rplY (T19A05C_2500): large subunit ribosomal protein L25 [K02897]
* rpmA (T19A05C_2517): large subunit ribosomal protein L27 [K02899]
* rpmB (T19A05C_3424): large subunit ribosomal protein L28 [K02902]
* rpmC (T19A05C_3327): large subunit ribosomal protein L29 [K02904]
* rplC (T19A05C_3319): large subunit ribosomal protein L3 [K02906]
* rpmD (T19A05C_3339): large subunit ribosomal protein L30 [K02907]
* rpmE (T19A05C_3525): large subunit ribosomal protein L31 [K02909]
* rpmG (T19A05C_3425): large subunit ribosomal protein L33 [K02913]
* rpmH (T19A05C_1102): large subunit ribosomal protein L34 [K02914]
* ykgO (T19A05C_3343): large subunit ribosomal protein L36 [K02919]
* rplE (T19A05C_3331): large subunit ribosomal protein L5 [K02931]
* rplL (T19A05C_1293): large subunit ribosomal protein L7/L12 [K02935]
* rplI (T19A05C_0801): large subunit ribosomal protein L9 [K02939]
* rpsA (T19A05C_0479): small subunit ribosomal protein S1 [K02945]
* rpsL (T19A05C_3315): small subunit ribosomal protein S12 [K02950]
* rpsN (T19A05C_3332): small subunit ribosomal protein S14 [K02954]
* rpsP (T19A05C_1670): small subunit ribosomal protein S16 [K02959]
* rpsQ (T19A05C_3328): small subunit ribosomal protein S17 [K02961]
* rpsR (T19A05C_0802): small subunit ribosomal protein S18 [K02963]
* rpsS (T19A05C_3323): small subunit ribosomal protein S19 [K02965]
* rpsB (T19A05C_1894): small subunit ribosomal protein S2 [K02967]
* rpsC (T19A05C_3325): small subunit ribosomal protein S3 [K02982]
* rpsD (T19A05C_3346): small subunit ribosomal protein S4 [K02986]
* rpsE (T19A05C_3338): small subunit ribosomal protein S5 [K02988]
* rpsF (T19A05C_0803): small subunit ribosomal protein S6 [K02990]
* rpsG (T19A05C_3316): small subunit ribosomal protein S7 [K02992]
* rpsH (T19A05C_3335): small subunit ribosomal protein S8 [K02994]
* rpsI (T19A05C_1893): small subunit ribosomal protein S9 [K02996]
